Path2Models BMID000000140496: Isoquinoline alkaloid biosynthesis
Organism: Ciona intestinalis
5 reactions and 5 genes.
The model assigns no subsystems; reactions are grouped by the KEGG pathway of their KEGG reaction, so a group may be only a fragment of its pathway. Arrows are two-way because the pipeline did not curate directions.

1. L-tyrosine:2-oxoglutarate aminotransferase (MNXR32524_i), EC 2.6.1.1, 2.6.1.5, 2.6.1.57, 2.6.1.9
   2-oxoglutarate + L-tyrosine zwitterion ⇌ 3-(4-hydroxyphenyl)pyruvate + L-glutamate  (intracellular)
   Genes: LOC100183684 or LOC100179315 or LOC100184965

2. L-Tyrosine:oxygen oxidoreductase (deaminating) (MNXR14134_i), EC 1.4.3.2
   H(+) + H2O + dioxygen + L-tyrosine zwitterion ⇌ H(+) + NH4(+) + 3-(4-hydroxyphenyl)pyruvate + hydrogen peroxide  (intracellular)
   Genes: LOC100179315 or LOC100183684 or LOC100184965

3. 4-(2-Aminoethyl)-1,2-benzenediol:oxygen oxidoreductase(deaminating)(flavin-containing) (MNXR222_i), EC 1.4.3.21, 1.4.3.4, 1.4.3.6, 1.4.9.2
   H2O + dopamine + dioxygen ⇌ 3,4-dihydroxyphenylacetaldehyde + NH4(+) + hydrogen peroxide  (intracellular)
   Genes: LOC100178944

4. 3,4-Dihydroxy-L-phenylalanine carboxy-lyase (MNXR159_i), EC 4.1.1.25, 4.1.1.28
   H(+) + L-dopa zwitterion ⇌ CO(2) + dopamine  (intracellular)
   Genes: hdcl

5. L-tyrosine carboxy-lyase (tyramine-forming) (MNXR5171_i), EC 4.1.1.25, 4.1.1.28
   H(+) + L-tyrosine zwitterion ⇌ CO(2) + tyramine  (intracellular)
   Genes: hdcl

Genes: LOC100183684, LOC100179315, LOC100184965, LOC100178944, hdcl